Tomato (AsaLap/PlantGEMs): Starch and sucrose metabolism
Organism: Solanum lycopersicum
29 reactions and 144 genes.

1. glycosyl hydrolase family 3 protein, EC 3.2.1.21
   Cellobiose + H2O_c => 2 beta-D-Glucose  (cytosol)
   Genes: Solyc01g079570.3.1 or Solyc11g044910.2.1 or Solyc10g047030.3.1 or Solyc01g104950.4.1 or Solyc01g010390.3.1 or Solyc07g063880.4.1 or Solyc12g040640.2.1 or Solyc03g119080.4.1 or Solyc10g045240.2.1 or Solyc11g008720.3.1 or Solyc03g119080.4.1 or Solyc12g040640.2.1 or Solyc01g010390.3.1 or Solyc07g063880.4.1 or Solyc08g044510.4.1 or Solyc10g045240.2.1 or Solyc03g119080.4.1 or Solyc12g040640.2.1 or Solyc08g044510.4.1 or Solyc10g045240.2.1 or Solyc03g119080.4.1

2. glycosyl hydrolase family 31, located in endomembrane system, EC 3.2.1.20
   Maltose_c + H2O_c => 2 alpha-D-Glucose_c  (cytosol)
   Genes: Solyc04g009630.3.1 or Solyc02g069670.4.1 or Solyc04g049070.3.1

3. hexokinase, putative, EC 2.7.1.2
   ATP_c + alpha-D-Glucose_c => ADP_c + alpha-D-Glucose 6-phosphate_c  (cytosol)
   Genes: Solyc12g008510.2.1 or Solyc03g121070.3.1 or Solyc06g066440.3.1 or Solyc04g081400.3.1 or Solyc12g008510.2.1 or Solyc03g121070.3.1 or Solyc06g066440.3.1 or Solyc04g081400.3.1 or Solyc11g065220.2.1 or Solyc02g091830.3.1

4. glycosyl transferase family 20 protein / trehalose-phosphatase family protein, EC 2.4.1.15
   UDP-glucose + alpha-D-Glucose 6-phosphate_c => alpha,alpha'-Trehalose 6-phosphate + UDP  (cytosol)
   Genes: Solyc02g072150.3.1 or Solyc10g007950.4.1 or Solyc07g055300.3.1 or Solyc08g076650.3.1 or Solyc05g005750.3.1 or Solyc04g025940.3.1 or Solyc07g006500.3.1 or Solyc07g062140.3.1 or Solyc02g071590.3.1 or Solyc07g062140.3.1 or Solyc02g071590.3.1 or Solyc07g062140.3.1 or Solyc02g071590.3.1

5. glycosyl transferase family 20 protein / trehalose-phosphatase family protein, EC 2.4.1.15
   alpha,alpha'-Trehalose 6-phosphate + H2O_c => alpha,alpha-Trehalose + Orthophosphate_c  (cytosol)
   Genes: Solyc02g072150.3.1 or Solyc10g007950.4.1 or Solyc07g055300.3.1 or Solyc08g076650.3.1 or Solyc05g005750.3.1 or Solyc04g025940.3.1 or Solyc07g006500.3.1 or Solyc07g062140.3.1 or Solyc02g071590.3.1 or Solyc07g062140.3.1 or Solyc02g071590.3.1 or Solyc07g062140.3.1 or Solyc02g071590.3.1

6. glycosyl hydrolase family protein 37 / trehalase, putative, EC 3.2.1.28
   alpha,alpha-Trehalose + H2O_c => 2 D-Glucose  (cytosol)
   Genes: Solyc08g082860.4.1

7. glucose-6-phosphate isomerase, putative, EC 5.3.1.9
   alpha-D-Glucose 6-phosphate_c <=> beta-D-Fructose 6-phosphate  (cytosol)
   Genes: Solyc04g076090.3.1 or Solyc12g014380.3.1

8. sucrose-phosphate synthase, putative, EC 2.4.1.14
   beta-D-Fructose 6-phosphate + UDP-glucose => Sucrose 6-phosphate + UDP  (cytosol)
   Genes: Solyc07g007790.3.1 or Solyc08g042000.3.1 or Solyc09g092130.3.1 or Solyc11g045110.3.1

9. beta-fructosidase (BFRUCT4) / beta-fructofuranosidase / invertase, vacuolar, EC 3.2.1.26
   Sucrose 6-phosphate + H2O_c => beta-D-Fructose_c + alpha-D-Glucose 6-phosphate_c  (cytosol)
   Genes: Solyc08g079080.5.1 or Solyc03g083910.5.1 or Solyc10g083300.2.1 or Solyc10g085360.3.1 or Solyc10g083290.4.1 or Solyc09g010080.3.1 or Solyc09g010090.5.1.1 or Solyc10g085650.2.1 or Solyc10g085640.1.1 or Solyc06g064620.3.1 or Solyc10g083300.2.1 or Solyc03g121680.3.1 or Solyc06g064620.3.1 or Solyc10g083290.4.1 or Solyc10g085360.3.1 or Solyc10g085650.2.1 or Solyc09g010090.5.1.1 or Solyc09g010080.3.1 or Solyc10g085640.1.1

10. pfkB-type carbohydrate kinase family protein, EC 2.7.1.1, 2.7.1.4
   beta-D-Fructose_c + ATP_c => ADP_c + beta-D-Fructose 6-phosphate  (cytosol)
   Genes: Solyc06g073190.3.1 or Solyc11g042850.2.1 or Solyc10g017620.3.1 or Solyc02g091490.4.1 or Solyc03g006860.3.1 or Solyc02g091490.4.1 or Solyc10g017620.3.1 or Solyc03g006860.3.1 or Solyc06g073190.3.1 or Solyc11g042850.2.1 or Solyc12g008510.2.1 or Solyc03g121070.3.1 or Solyc06g066440.3.1 or Solyc04g081400.3.1 or Solyc06g073190.3.1 or Solyc11g042850.2.1 or Solyc10g017620.3.1 or Solyc03g006860.3.1 or Solyc02g091490.4.1 or Solyc06g073190.3.1 or Solyc11g042850.2.1 or Solyc10g017620.3.1 or Solyc02g091490.4.1 or Solyc03g006860.3.1 or Solyc11g042850.2.1 or Solyc06g073190.3.1 or Solyc10g017620.3.1 or Solyc02g091490.4.1 or Solyc03g006860.3.1 or Solyc12g008510.2.1 or Solyc03g121070.3.1 or Solyc06g066440.3.1 or Solyc04g081400.3.1 or Solyc11g065220.2.1 or Solyc02g091830.3.1 or Solyc03g006860.3.1 or Solyc10g017620.3.1 or Solyc02g091490.4.1 or Solyc06g073190.3.1 or Solyc11g042850.2.1

11. UDP-glucose 6-dehydrogenase, putative, EC 1.1.1.22
   UDP-glucose + H2O_c + 2 NAD+ => UDP-glucuronate + 2 NADH + H+_c  (cytosol)
   Genes: Solyc03g115380.3.1 or Solyc02g067080.4.1 or Solyc06g069550.1.1 or Solyc02g067080.4.1 or Solyc03g115380.3.1 or Solyc06g069550.1.1 or Solyc02g067080.4.1 or Solyc03g115380.3.1 or Solyc06g069550.1.1 or Solyc02g067080.4.1 or Solyc06g069550.1.1 or Solyc03g115380.3.1

12. glycosyl hydrolase family 17 protein, EC 3.2.1.39
   H2O_c => D-Glucose  (cytosol)
   Genes: Solyc10g079860.2.1 or Solyc01g060020.4.1 or Solyc01g059965.1.1 or Solyc01g008620.4.1

13. sucrose synthase, putative / sucrose-UDP glucosyltransferase, putative, EC 2.4.1.13
   UDP-glucose + D-Fructose <=> UDP + Sucrose_c  (cytosol)
   Genes: Solyc12g009300.3.1 or Solyc07g042550.3.1 or Solyc07g042520.4.1 or Solyc09g098590.4.1 or Solyc03g098290.4.1 or Solyc02g081300.3.1 or Solyc12g009300.3.1 or Solyc07g042550.3.1 or Solyc07g042520.4.1 or Solyc09g098590.4.1 or Solyc03g098290.4.1 or Solyc02g081300.3.1 or Solyc09g098590.4.1 or Solyc12g009300.3.1 or Solyc07g042550.3.1 or Solyc07g042520.4.1 or Solyc03g098290.4.1 or Solyc02g081300.3.1

14. glucose-1-phosphate adenylyltransferase, putative / ADP-glucose pyrophosphorylase, putative (APS2), EC 2.7.7.27
   D-Glucose 1-phosphate + ATP_c <=> ADP-glucose + Pyrophosphate_c  (cytosol)
   Genes: Solyc08g015670.4.1 or Solyc07g019440.3.1 or Solyc01g109790.3.1 or Solyc01g079790.4.1 or Solyc12g011120.3.1 or Solyc07g056140.3.1 or Solyc01g109790.3.1 or Solyc07g019440.3.1 or Solyc01g079790.4.1 or Solyc12g011120.3.1 or Solyc01g079790.4.1 or Solyc07g019440.3.1 or Solyc01g109790.3.1 or Solyc12g011120.3.1 or Solyc07g056140.3.1 or Solyc07g056140.3.1 or Solyc12g011120.3.1 or Solyc01g079790.4.1 or Solyc07g019440.3.1 or Solyc01g109790.3.1

15. RuvB DNA helicase-related protein, EC 3.6.1.-
   ATP_c + H2O_c => Orthophosphate_c + ADP_c  (cytosol)
   Genes: Solyc06g008970.4.1 or Solyc01g103960.3.1 or Solyc06g071620.3.1 or Solyc06g082100.4.1 or Solyc05g014690.3.1 or Solyc08g074600.4.1 or Solyc05g015310.3.1 or Solyc12g099910.2.1 or Solyc02g068190.1.1 or Solyc02g081290.4.1 or Solyc04g056410.3.1 or Solyc04g082790.4.1 or Solyc10g085790.2.1 or Solyc08g081340.4.1 or Solyc03g117440.3.1 or Solyc06g068280.3.1 or Solyc06g069480.3.1 or Solyc06g082100.4.1 or Solyc03g032070.3.1

16. exopolygalacturonase / galacturan 1,4-alpha-galacturonidase (PGA3) / pectinase, EC 3.2.1.15, 3.2.1.67
   H2O_c => D-Galacturonate  (cytosol)
   Genes: Solyc07g044870.4.1 or Solyc12g019230.2.1 or Solyc12g019180.2.1 or Solyc12g019220.1.1 or Solyc12g096740.1.1 or Solyc02g067630.3.1 or Solyc12g096750.2.1 or Solyc12g096730.3.1 or Solyc02g067640.3.1 or Solyc02g067650.3.1 or Solyc12g019120.2.1 or Solyc08g014540.1.1 or Solyc12g019140.3.1 or Solyc12g019130.3.1 or Solyc08g014560.3.1

17. pectinesterase family protein, EC 3.1.1.11
   Pectin + H2O_c => Pectate + Methanol  (cytosol)
   Genes: Solyc07g017600.3.1 or Solyc03g123630.4.1 or Solyc06g009190.4.1 or Solyc01g091050.4.1 or Solyc03g083870.4.1 or Solyc03g083840.3.1 or Solyc06g034360.2.1 or Solyc06g009190.4.1 or Solyc09g075350.4.1 or Solyc02g080220.3.1 or Solyc02g080200.4.1 or Solyc03g123630.4.1 or Solyc06g009180.3.1 or Solyc02g081990.3.1 or Solyc07g017600.3.1 or Solyc03g083870.4.1 or Solyc06g009180.3.1 or Solyc01g098940.3.1 or Solyc02g081990.3.1 or Solyc12g008530.2.1 or Solyc02g075620.4.1 or Solyc01g066360.3.1 or Solyc05g054360.4.1

18. glucose-6-phosphate isomerase, putative, EC 5.3.1.9
   alpha-D-Glucose 6-phosphate_p <=> beta-D-Fructose 6-phosphate  (compartment p)
   Genes: Solyc04g076090.3.1 or Solyc12g014380.3.1

19. glycosyl hydrolase family 3 protein, EC 3.2.1.21
   D-Glucoside + H2O_c => ROH + alpha-D-Glucose_c  (cytosol)
   Genes: Solyc01g079570.3.1 or Solyc11g044910.2.1 or Solyc10g047030.3.1 or Solyc01g104950.4.1 or Solyc01g010390.3.1 or Solyc07g063880.4.1 or Solyc12g040640.2.1 or Solyc03g119080.4.1 or Solyc10g045240.2.1 or Solyc11g008720.3.1 or Solyc03g119080.4.1 or Solyc12g040640.2.1 or Solyc01g010390.3.1 or Solyc07g063880.4.1 or Solyc08g044510.4.1 or Solyc10g045240.2.1 or Solyc03g119080.4.1 or Solyc12g040640.2.1 or Solyc08g044510.4.1 or Solyc10g045240.2.1 or Solyc03g119080.4.1

20. glycoside hydrolase family 77 protein, located in cytosol, EC 2.4.1.25
   Maltose_c => Amylose + Glucose  (cytosol)
   Genes: Solyc02g020980.4.1 or Solyc04g053120.3.1

21. cellulose synthase, EC 2.4.1.12
   UDP-glucose => UDP + Cellulose_c  (cytosol)
   Genes: Solyc12g056580.2.1 or Solyc11g005560.3.1 or Solyc04g072790.2.1 or Solyc08g061100.3.1 or Solyc07g005840.2.1 or Solyc01g087210.3.1 or Solyc09g072820.4.1 or Solyc02g072240.3.1 or Solyc08g061100.3.1 or Solyc01g087210.3.1 or Solyc07g005840.2.1 or Solyc04g072790.2.1 or Solyc09g072820.4.1 or Solyc12g056580.2.1 or Solyc11g005560.3.1 or Solyc02g072240.3.1 or Solyc02g072240.3.1 or Solyc09g072820.4.1 or Solyc07g005840.2.1 or Solyc08g061100.3.1 or Solyc01g087210.3.1 or Solyc04g072790.2.1 or Solyc11g005560.3.1 or Solyc12g056580.2.1 or Solyc04g071650.4.1 or Solyc08g061100.3.1 or Solyc01g087210.3.1 or Solyc07g005840.2.1 or Solyc04g072790.2.1 or Solyc09g072820.4.1 or Solyc12g056580.2.1 or Solyc11g005560.3.1 or Solyc02g072240.3.1 or Solyc12g056580.2.1 or Solyc11g005560.3.1 or Solyc04g072790.2.1 or Solyc07g005840.2.1 or Solyc01g087210.3.1 or Solyc08g061100.3.1 or Solyc09g072820.4.1 or Solyc02g072240.3.1 or Solyc01g087210.3.1 or Solyc08g061100.3.1 or Solyc07g005840.2.1 or Solyc04g072790.2.1 or Solyc09g072820.4.1 or Solyc11g005560.3.1 or Solyc12g056580.2.1 or Solyc02g072240.3.1 or Solyc08g076320.3.1 or Solyc08g005280.2.1 or Solyc11g005560.3.1 or Solyc12g056580.2.1 or Solyc04g072790.2.1 or Solyc07g005840.2.1 or Solyc01g087210.3.1 or Solyc08g061100.3.1 or Solyc09g072820.4.1 or Solyc02g072240.3.1 or Solyc07g005840.2.1 or Solyc01g087210.3.1 or Solyc04g072790.2.1 or Solyc08g061100.3.1 or Solyc09g072820.4.1 or Solyc12g056580.2.1 or Solyc11g005560.3.1 or Solyc02g072240.3.1 or Solyc04g071650.4.1 or Solyc02g072240.3.1 or Solyc04g071650.4.1 or Solyc11g005560.3.1 or Solyc12g056580.2.1 or Solyc04g072790.2.1 or Solyc07g005840.2.1 or Solyc01g087210.3.1 or Solyc08g061100.3.1 or Solyc09g072820.4.1 or Solyc02g072240.3.1

22. glycosyl hydrolase family 3 protein, EC 3.2.1.21
   Cellulose_c + H2O_c => beta-D-Glucose  (cytosol)
   Genes: Solyc01g079570.3.1 or Solyc11g044910.2.1 or Solyc10g047030.3.1 or Solyc01g104950.4.1 or Solyc01g010390.3.1 or Solyc07g063880.4.1 or Solyc12g040640.2.1 or Solyc03g119080.4.1 or Solyc10g045240.2.1 or Solyc11g008720.3.1 or Solyc03g119080.4.1 or Solyc12g040640.2.1 or Solyc01g010390.3.1 or Solyc07g063880.4.1 or Solyc08g044510.4.1 or Solyc10g045240.2.1 or Solyc03g119080.4.1 or Solyc12g040640.2.1 or Solyc08g044510.4.1 or Solyc10g045240.2.1 or Solyc03g119080.4.1

23. alpha-xylosidase, putative; located in endomembrane system, EC 3.2.1.20
   H2O_p + Maltose_p => 2 alpha-D-Glucose_p  (compartment p)
   Genes: Solyc04g009630.3.1 or Solyc02g069670.4.1 or Solyc04g049070.3.1

24. glucose-1-phosphate adenylyltransferase, putative / ADP-glucose pyrophosphorylase, putative (APS2), EC 2.7.7.27
   D-Glucose 1-phosphate + ATP_p <=> ADP-glucose + Pyrophosphate_p  (compartment p)
   Genes: Solyc08g015670.4.1 or Solyc07g019440.3.1 or Solyc01g109790.3.1 or Solyc01g079790.4.1 or Solyc12g011120.3.1 or Solyc07g056140.3.1 or Solyc01g109790.3.1 or Solyc07g019440.3.1 or Solyc01g079790.4.1 or Solyc12g011120.3.1 or Solyc01g079790.4.1 or Solyc07g019440.3.1 or Solyc01g109790.3.1 or Solyc12g011120.3.1 or Solyc07g056140.3.1 or Solyc07g056140.3.1 or Solyc12g011120.3.1 or Solyc01g079790.4.1 or Solyc07g019440.3.1 or Solyc01g109790.3.1

25. alpha-amylase, AMY3, putative / 1,4-alpha-D-glucan glucanohydrolase, putative, EC 3.2.1.1
   Starch_p => Dextrin  (compartment p)
   Genes: Solyc03g095710.4.1 or Solyc04g078930.4.1

26. 1,4-alpha-glucan branching enzyme / starch branching enzyme class II (SBE2-1), EC 2.4.1.18
   2 Amylose => Starch_p  (compartment p)
   Genes: Solyc09g009190.4.1 or Solyc04g082400.3.1 or Solyc09g009190.4.1 or Solyc04g082400.3.1

27. [matodextrin has been excluded, C unbalanced]beta-amylase (BMY1) / 1,4-alpha-D-glucan maltohydrolase, EC 3.2.1.2
   Starch_p => Maltose_p  (compartment p)
   Genes: Solyc08g007130.4.1 or Solyc08g077530.3.1 or Solyc09g091030.3.1

28. glycosyl hydrolase family 77 (4-alpha-glucanotransferase); DPE1, chloroplastic, EC 2.4.1.25
   Maltose_p => Glucose + Amylose  (compartment p)
   Genes: Solyc02g020980.4.1 or Solyc04g053120.3.1

29. glucan phosphorylase, putative, EC 2.4.1.1
   Amylose + Orthophosphate_p => D-Glucose 1-phosphate  (compartment p)
   Genes: Solyc03g065340.3.1 or Solyc05g012510.3.1 or Solyc09g031970.3.1 or Solyc09g031970.3.1 or Solyc03g065340.3.1 or Solyc05g012510.3.1 or Solyc05g012510.3.1

Genes: Solyc08g082860.4.1, Solyc01g079570.3.1, Solyc11g044910.2.1, Solyc10g047030.3.1, Solyc01g104950.4.1, Solyc01g010390.3.1, Solyc07g063880.4.1, Solyc12g040640.2.1, Solyc03g119080.4.1, Solyc10g045240.2.1, Solyc11g008720.3.1, Solyc08g044510.4.1, Solyc04g009630.3.1, Solyc02g069670.4.1, Solyc04g049070.3.1, Solyc03g115380.3.1, Solyc02g067080.4.1, Solyc06g069550.1.1, Solyc10g079860.2.1, Solyc01g060020.4.1, Solyc01g059965.1.1, Solyc01g008620.4.1, Solyc07g007790.3.1, Solyc08g042000.3.1, Solyc09g092130.3.1, Solyc11g045110.3.1, Solyc12g009300.3.1, Solyc07g042550.3.1, Solyc07g042520.4.1, Solyc09g098590.4.1, Solyc03g098290.4.1, Solyc02g081300.3.1, Solyc08g015670.4.1, Solyc07g019440.3.1, Solyc01g109790.3.1, Solyc01g079790.4.1, Solyc12g011120.3.1, Solyc07g056140.3.1, Solyc06g008970.4.1, Solyc01g103960.3.1, Solyc06g071620.3.1, Solyc06g082100.4.1, Solyc05g014690.3.1, Solyc08g074600.4.1, Solyc05g015310.3.1, Solyc12g099910.2.1, Solyc02g068190.1.1, Solyc02g081290.4.1, Solyc04g056410.3.1, Solyc04g082790.4.1, Solyc10g085790.2.1, Solyc08g081340.4.1, Solyc03g117440.3.1, Solyc06g068280.3.1, Solyc06g069480.3.1, Solyc03g032070.3.1, Solyc12g008510.2.1, Solyc03g121070.3.1, Solyc06g066440.3.1, Solyc04g081400.3.1, Solyc11g065220.2.1, Solyc02g091830.3.1, Solyc07g044870.4.1, Solyc12g019230.2.1, Solyc12g019180.2.1, Solyc12g019220.1.1, Solyc12g096740.1.1, Solyc02g067630.3.1, Solyc12g096750.2.1, Solyc12g096730.3.1, Solyc02g067640.3.1, Solyc02g067650.3.1, Solyc12g019120.2.1, Solyc08g014540.1.1, Solyc12g019140.3.1, Solyc12g019130.3.1, Solyc08g014560.3.1, Solyc03g095710.4.1, Solyc04g078930.4.1, Solyc09g009190.4.1, Solyc04g082400.3.1, Solyc03g065340.3.1, Solyc05g012510.3.1, Solyc09g031970.3.1, Solyc08g007130.4.1, Solyc08g077530.3.1, Solyc09g091030.3.1, Solyc07g017600.3.1, Solyc03g123630.4.1, Solyc06g009190.4.1, Solyc01g091050.4.1, Solyc03g083870.4.1, Solyc03g083840.3.1, Solyc06g034360.2.1, Solyc09g075350.4.1, Solyc02g080220.3.1, Solyc02g080200.4.1, Solyc06g009180.3.1, Solyc02g081990.3.1, Solyc01g098940.3.1, Solyc12g008530.2.1, Solyc02g075620.4.1, Solyc01g066360.3.1, Solyc05g054360.4.1, Solyc02g072150.3.1, Solyc10g007950.4.1, Solyc07g055300.3.1, Solyc08g076650.3.1, Solyc05g005750.3.1, Solyc04g025940.3.1, Solyc07g006500.3.1, Solyc07g062140.3.1, Solyc02g071590.3.1, Solyc04g076090.3.1, Solyc12g014380.3.1, Solyc06g073190.3.1, Solyc11g042850.2.1, Solyc10g017620.3.1, Solyc02g091490.4.1, Solyc03g006860.3.1, Solyc08g079080.5.1, Solyc03g083910.5.1, Solyc10g083300.2.1, Solyc10g085360.3.1, Solyc10g083290.4.1, Solyc09g010080.3.1, Solyc09g010090.5.1.1, Solyc10g085650.2.1, Solyc10g085640.1.1, Solyc06g064620.3.1, Solyc03g121680.3.1, Solyc02g020980.4.1, Solyc04g053120.3.1, Solyc12g056580.2.1, Solyc11g005560.3.1, Solyc04g072790.2.1, Solyc08g061100.3.1, Solyc07g005840.2.1, Solyc01g087210.3.1, Solyc09g072820.4.1, Solyc02g072240.3.1, Solyc04g071650.4.1, Solyc08g076320.3.1, Solyc08g005280.2.1